# Tnni3k
Organism: Mus musculus (translated from human by orthology)
Modification: phosphorylation
Evidence: text mining, prediction, high-throughput screens or automatic expansion of pathway diagrams; not curated as such by hand; the effect may be indirect
Protein name: Serine/threonine-protein kinase TNNI3K

Proteins and sites reported downstream:
- Anxa6: Thr48 [PhosphoNetworks]
- Cbl: Tyr780 [PhosphoNetworks]
- Eif4enif1: Ser73 [PhosphoNetworks]; Ser76 [PhosphoNetworks]; Ser300 [PhosphoNetworks]
- Hcls1: Tyr222 [PhosphoNetworks]
- Mdm2: Ser238 [PhosphoNetworks]
- Npm1: Thr46 [PhosphoNetworks]; Tyr67 [PhosphoNetworks]; Ser139 [PhosphoNetworks]
- Pcm1: Ser116 [PhosphoNetworks]
- Ppp1r13l: Ser53 [PhosphoNetworks]; Ser110 [PhosphoNetworks]; Thr307 [PhosphoNetworks]
- Ppp1r8: Tyr335 [PhosphoNetworks]
- Rgcc: Thr99 [PhosphoNetworks]
- Ruvbl2: Ser262 [PhosphoNetworks]
- Stip1: Tyr354 [PhosphoNetworks]
- Zyx: Ser151 [PhosphoNetworks]; Thr160 [PhosphoNetworks]